Thiamine metabolism - Leishmania infantum
KEGG pathway lif00730
Organism: Leishmania infantum (Eukaryotes > Protists > Euglenozoa > Kinetoplasts)
Genes are placed on KEGG's reference pathway by orthology. The organism may not use every step.
Class: Metabolism > Metabolism of cofactors and vitamins

Reactions:
Thiamin diphosphate => Thiamin triphosphate. Thiamin diphosphate + ADP <=> Thiamin triphosphate + AMP (R11319, EC 2.7.4.3). Catalysed by adenylate kinase: LINJ_25_2480, LINJ_36_1410, LINJ_34_0120, LINJ_34_0130, LINJ_21_1490, LINJ_04_0960.
[Enzyme]-cysteine + L-Cysteine => [Enzyme]-S-sulfanylcysteine. [Enzyme]-cysteine + L-Cysteine <=> [Enzyme]-S-sulfanylcysteine + L-Alanine (R07460, EC 2.8.1.7). Catalysed by cysteine desulfurase: LINJ_27_0930.
